Tyrosine, Tryptophan, and Phenylalanine Metabolism in Bacillus lentus NBRC 16444
Subsystem of EMBL GEMs Bacillus lentus NBRC 16444, a genome-scale metabolic model of Bacillus lentus NBRC 16444. It holds 20 reactions and 19 genes.
The model file names no subsystems; reactions are grouped by the subsystem or pathway that their identifiers have in BiGG, VMH, KEGG or MetaCyc, so a group may be only a fragment of its pathway.

1. 3-deoxy-D-arabino-heptulosonate 7-phosphate synthetase, EC 2.5.1.54
   D-Erythrose 4-phosphate + H2O + Phosphoenolpyruvate => 2-Dehydro-3-deoxy-D-arabino-heptonate 7-phosphate + Phosphate  (cytosol)
   Genes: WP_066140920.1

2. 3-dehydroquinate synthase, EC 4.2.3.4
   2-Dehydro-3-deoxy-D-arabino-heptonate 7-phosphate => 3-Dehydroquinate + Phosphate  (cytosol)
   Genes: WP_066137459.1 or WP_066137801.1

3. 3-dehydroquinate dehydratase, irreversible, EC 4.2.1.10
   3-Dehydroquinate => 3-Dehydroshikimate + H2O  (cytosol)
   Genes: WP_066137471.1

4. Shikimate dehydrogenase, EC 1.1.1.282
   3-Dehydroshikimate + H+ + NADPH <=> NADP+ + Shikimate  (cytosol)
   Genes: WP_066137329.1

5. Shikimate kinase, EC 2.7.1.71
   ATP + Shikimate => ADP + H+ + Shikimate 5-phosphate  (cytosol)
   Genes: WP_066137459.1

6. 3-phosphoshikimate 1-carboxyvinyltransferase, EC 2.5.1.19
   Phosphoenolpyruvate + Shikimate 5-phosphate <=> 5-O-(1-Carboxyvinyl)-3-phosphoshikimate + Phosphate  (cytosol)
   Genes: WP_066140923.1

7. Chorismate synthase, EC 4.2.3.5
   5-O-(1-Carboxyvinyl)-3-phosphoshikimate => Chorismate + Phosphate  (cytosol)
   Genes: WP_066137918.1

8. Anthranilate synthase, EC 4.1.3.27
   Chorismate + L-Glutamine => Anthranilate + L-Glutamate + H+ + Pyruvate  (cytosol)
   Genes: WP_066138336.1 or WP_066142330.1

9. Anthranilate phosphoribosyltransferase, EC 2.4.2.18
   Anthranilate + 5-Phospho-alpha-D-ribose 1-diphosphate => Diphosphate + N-(5-Phospho-D-ribosyl)anthranilate  (cytosol)
   Genes: WP_066142330.1

10. Phosphoribosylanthranilate isomerase (irreversible), EC 5.3.1.24
   N-(5-Phospho-D-ribosyl)anthranilate => 1-(2-Carboxyphenylamino)-1-deoxy-D-ribulose 5-phosphate  (cytosol)
   Genes: WP_066142323.1

11. Indole-3-glycerol-phosphate synthase, EC 4.1.1.48
   1-(2-Carboxyphenylamino)-1-deoxy-D-ribulose 5-phosphate + H+ => C'-(3-Indolyl)-glycerol 3-phosphate + CO2 + H2O  (cytosol)
   Genes: WP_066142326.1

12. Tryptophan synthase (indoleglycerol phosphate), EC 4.2.1.20
   C'-(3-Indolyl)-glycerol 3-phosphate + L-Serine => Glyceraldehyde 3-phosphate + H2O + L-Tryptophan  (cytosol)
   Genes: WP_066142318.1 and WP_066142321.1

13. Tryptophan synthase (indoleglycerol phosphate), EC 4.2.1.20
   C'-(3-Indolyl)-glycerol 3-phosphate => Glyceraldehyde 3-phosphate + Indole  (cytosol)
   Genes: WP_066142318.1

14. Tryptophan synthase (indole), EC 4.2.1.20
   Indole + L-Serine => H2O + L-Tryptophan  (cytosol)
   Genes: WP_066142321.1

15. Phenylalanine transaminase, EC 2.6.1.9
   2-Oxoglutarate + L-Phenylalanine <=> L-Glutamate + Phenylpyruvate  (cytosol)
   Genes: WP_066136542.1 or WP_066137921.1 or WP_066145043.1

16. Tyrosine transaminase, EC 2.6.1.1, 2.6.1.5, 2.6.1.57
   2-Oxoglutarate + L-Tyrosine <=> 3-(4-Hydroxyphenyl)pyruvate + L-Glutamate  (cytosol)
   Genes: WP_066136542.1 or WP_066137921.1 or WP_066145043.1

17. Indolepyruvate ferredoxin oxidoreductase (phenylpyvurate)
   CoA + Phenylpyruvate + Ferredoxin (oxidized form 4:2) <=> CO2 + H+ + Phenylacetyl-CoA + Ferredoxin (reduced form 4:2)  (cytosol)

18. Chorismate mutase, EC 5.4.99.5
   Chorismate => Prephenate  (cytosol)
   Genes: WP_066137211.1 or WP_066140920.1

19. Prephenate dehydrogenase, EC 1.3.1.12
   NAD+ + Prephenate => 3-(4-Hydroxyphenyl)pyruvate + CO2 + NADH  (cytosol)
   Genes: WP_066140926.1

20. Prephenate dehydratase, EC 4.2.1.91
   H+ + Prephenate => CO2 + H2O + Phenylpyruvate  (cytosol)
   Genes: WP_066142985.1

Genes: WP_066142330.1, WP_066138336.1, WP_066137211.1, WP_066140920.1, WP_066137918.1, WP_066137459.1, WP_066137801.1, WP_066137471.1, WP_066142326.1, WP_066136542.1, WP_066137921.1, WP_066145043.1, WP_066140926.1, WP_066142985.1, WP_066142323.1, WP_066140923.1, WP_066137329.1, WP_066142318.1, WP_066142321.1